EMBL GEMs Xanthobacter autotrophicus Py2: Fatty Acid Degradation
Organism: Xanthobacter autotrophicus Py2
3 reactions and 8 genes.
The model file names no subsystems; reactions are grouped by the subsystem or pathway that their identifiers have in BiGG, VMH, KEGG or MetaCyc, so a group may be only a fragment of its pathway.

- Crotonoyl-CoA + H+ + NADH → Butanoyl-CoA + NAD+ in the cytosol. Acyl-CoA dehydrogenase (butanoyl-CoA) (EC 1.3.99.2), encoded by WP_012114218.1 or WP_012114759.1 or WP_012115163.1.
- H+ + Trans-Hex-2-enoyl-CoA + NADH → Hexanoyl-CoA (n-C6:0CoA) + NAD+ in the cytosol. Acyl-CoA dehydrogenase (hexanoyl-CoA) (EC 1.3.1.44), encoded by WP_012114218.1.
- ATP + CoA + Tetradecanoate (n-C14:0) → AMP + Diphosphate + Tetradecanoyl-CoA (n-C14:0CoA) in the cytosol. Fatty acid  CoA ligase  tetradecanoate, encoded by WP_012112546.1 or WP_012113031.1 or WP_012114028.1 or WP_012114797.1 or WP_012116410.1.

Genes: WP_012114218.1, WP_012114759.1, WP_012115163.1, WP_012112546.1, WP_012113031.1, WP_012114028.1, WP_012114797.1, WP_012116410.1